One subsystem of EMBL GEMs Acidovorax temperans KY4, a genome-scale metabolic model of Acidovorax temperans KY4: 6 reactions and 4 genes.
The model file names no subsystems; reactions are grouped by the subsystem or pathway that their identifiers have in BiGG, VMH, KEGG or MetaCyc, so a group may be only a fragment of its pathway.

1. 4 Hydroxyphenylpyruvateoxygen oxidoreductase, EC 1.13.11.27
   3-(4-Hydroxyphenyl)pyruvate + O2 -> CO2 + Homogentisate  (cytosol)
   Genes: WP_044395681.1

2. Homogentisateoxygen 1 2 oxidoreductase  decyclizing, EC 1.13.11.5
   O2 + Homogentisate -> H+ + 4 Maleylacetoacetate  (cytosol)

3. Maleylacetoacetate isomerase, EC 5.2.1.2
   4 Maleylacetoacetate -> 4 Fumarylacetoacetate  (cytosol)
   Genes: WP_044402873.1

4. Fumarylacetoacetase, EC 3.7.1.2
   H2O + 4 Fumarylacetoacetate -> Acetoacetate + Fumarate + H+  (cytosol)
   Genes: WP_044396016.1

5. 2-hydroxyhepta-2,4-diene-1,7-dioate isomerase
   2-Hydroxyhepta-2-4-dienedioate <-> 2-Oxohept-3-ene-1,7-dioate  (cytosol)
   Genes: WP_044402879.1

6. 2-oxo-hept-3-ene-1,7-dioate hydratase, EC 4.2.1.-
   H2O + 2-Oxohept-3-ene-1,7-dioate -> 2,4-Dihydroxyhept-2-enedioate  (cytosol)

Subsystem: Tyrosine metabolism